# Phytohormone action > strigolactone > perception and signal transduction > signal transducer (KUF1)

Organism: Oryza alta
Source: MapMan bin assignment (PLAZA 5.0)

Genes assigned to this bin (2):
- GWHGAZTO073405
- GWHGAZTO089213

Identifier: 11.9.2.4
Parent bin: Phytohormone action > strigolactone > perception and signal transduction
